Pathway: One carbon pool by folate - Simkania negevensis
KEGG pathway sng00670
Organism: Simkania negevensis (Prokaryotes > Bacteria > Chlamydiota > Simkania)
Derived from the reference map by orthology, which does not show that the pathway is active here.
Class: Metabolism > Metabolism of cofactors and vitamins

C1-unit interconversion, prokaryotes (module M00140, partly present)
1. Tetrahydrofolate <=> 5,10-Methylenetetrahydrofolate. 5,10-Methylenetetrahydrofolate + Glycine + H2O <=> Tetrahydrofolate + L-Serine (R00945, EC 2.1.2.1). Catalysed by glycine hydroxymethyltransferase: glyA (SNE_A20270).
2. 5,10-Methylenetetrahydrofolate <=> 5,10-Methenyltetrahydrofolate. 5,10-Methylenetetrahydrofolate + NADP+ <=> 5,10-Methenyltetrahydrofolate + NADPH (R01220, EC 1.5.1.5). Catalysed by methylenetetrahydrofolate dehydrogenase (NADP+) / methenyltetrahydrofolate cyclohydrolase: folD (SNE_A09340).
3. 5,10-Methenyltetrahydrofolate <=> 10-Formyltetrahydrofolate. 5,10-Methenyltetrahydrofolate + H2O <=> 10-Formyltetrahydrofolate + H+ (R01655, EC 3.5.4.9). Catalysed by methylenetetrahydrofolate dehydrogenase (NADP+) / methenyltetrahydrofolate cyclohydrolase: folD.
4. 10-Formyltetrahydrofolate <=> Tetrahydrofolate. Reaction R00943. No gene is listed for this step.

Further reactions
  Folinic acid => 5,10-Methenyltetrahydrofolate. ATP + Folinic acid + H+ <=> ADP + Orthophosphate + 5,10-Methenyltetrahydrofolate (R02301, EC 6.3.3.2). Catalysed by 5-formyltetrahydrofolate cyclo-ligase: SNE_A23270.
  10-Formyltetrahydrofolate => Tetrahydrofolate. 10-Formyltetrahydrofolate + H2O <=> Formate + Tetrahydrofolate (R00944, EC 3.5.1.10). Catalysed by formyltetrahydrofolate deformylase: purU (SNE_A06980).

Other genes on the map
  lpdA (SNE_A01990): dihydrolipoyl dehydrogenase [K00382; EC 1.8.1.4]
  dld1 (SNE_A11100): dihydrolipoyl dehydrogenase, mitochondrial [K00382; EC 1.8.1.4]
  gcvH (SNE_A04670): glycine cleavage system H protein [K02437]
